Arginine biosynthesis in Alkalihalophilus pseudofirmus OF4

Genome GCF_000005825.2 (Bacilli); 12 of 12 orthologous groups present.

- ArgA, N-acetylglutamate synthase (COG1246; EC 2.3.1.1): BPOF4_RS10375 (WP_012959112.1, 162 aa), BPOF4_RS18205 (WP_012960720.1, 147 aa), BPOF4_RS20175 (WP_012961109.1, 142 aa)
- ArgJ, Glutamate N-acetyltransferase (ornithine transacetylase) (COG1364; EC 2.3.1.1;EC 2.3.1.35): BPOF4_RS13720 (WP_041822490.1, 411 aa)
- ArgB, N-acetylglutamate kinase (COG0548; EC 2.7.2.8): BPOF4_RS13715 (WP_012959780.1, 261 aa)
- ArgC, N-acetyl-gamma-glutamylphosphate reductase (COG0002; EC 1.2.1.38): BPOF4_RS13725 (WP_012959782.1, 345 aa)
- ArgD, Acetylornithine aminotransferase (COG0160; EC 2.6.1.11): BPOF4_RS02410 (WP_012957464.1, 445 aa), BPOF4_RS02915 (WP_012957573.1, 427 aa)
- ArgD, Acetylornithine aminotransferase (COG4992; EC 2.6.1.11;EC 2.6.1.17): BPOF4_RS13710 (WP_012959779.1, 385 aa), BPOF4_RS14110 (WP_012959864.1, 396 aa)
- ArgE, Acetylornithine deacetylase (COG0624; EC 3.5.1.16): BPOF4_RS01960 (WP_012957373.1, 431 aa), BPOF4_RS02420 (WP_012957466.1, 421 aa), BPOF4_RS02435 (WP_012957469.1, 385 aa), BPOF4_RS05080 (WP_012958006.1, 380 aa), BPOF4_RS05280 (WP_012958046.1, 424 aa), BPOF4_RS10420 (WP_012959121.1, 426 aa), BPOF4_RS15525 (WP_012960147.1, 467 aa)
- CarA, Carbamoylphosphate synthase small subunit (COG0505; EC 6.3.5.5): BPOF4_RS12060 (WP_012959460.1, 364 aa), BPOF4_RS13705 (WP_012959778.1, 359 aa)
- CarB, Carbamoylphosphate synthase large subunit (COG0458; EC 6.3.5.5): BPOF4_RS12055 (WP_012959459.1, 1089 aa), BPOF4_RS13700 (WP_012959777.1, 1048 aa)
- ArgF, Ornithine carbamoyltransferase (COG0078; EC 2.1.3.3): BPOF4_RS13695 (WP_012959776.1, 318 aa)
- ArgG, Argininosuccinate synthase (COG0137; EC 6.3.4.5): BPOF4_RS14980 (WP_012960039.1, 403 aa)
- ArgH, Argininosuccinate lyase (COG0165; EC 4.3.2.1): BPOF4_RS14975 (WP_012960038.1, 464 aa)
